Organism: Neochlamydia S13, genome GCF_000648235.2 (Chlamydiota); 6 of 9 orthologous groups of one pathway present.

- FolE, GTP cyclohydrolase I (COG0302; EC 3.5.4.16): TY21_RS10740 (WP_042241765.1, 234 aa)
- NIF3, GTP cyclohydrolase II (COG0327; EC 3.5.4.16): TY21_RS03700 (WP_052354516.1, 251 aa)
- FolB, Dihydroneopterin aldolase (COG1539; EC 4.1.2.25): TY21_RS04155 (WP_052354317.1, 121 aa)
- FolK, 7,8-dihydro-6-hydroxymethylpterin-pyrophosphokinase (COG0801; EC 2.7.6.3): TY21_RS09910 (WP_232044363.1, 195 aa)
- FolP, Dihydropteroate synthase (COG0294; EC 2.5.1.15): TY21_RS06575 (WP_042242405.1, 264 aa)
- FolC, Folylpolyglutamate synthase/Dihydrofolate synthase (COG0285; EC 6.3.2.12;EC 6.3.2.17): TY21_RS06560 (WP_158623037.1, 385 aa)
Not found in this genome: FolE2 (COG1469), PhoA (COG1785), FolA (COG0262)

Pathway or system: Folate biosynthesis.
